Pathway: Thiamine metabolism - Zophobihabitans entericus
KEGG pathway orb00730
Organism: Zophobihabitans entericus (Prokaryotes > Bacteria > other Gammaproteobacteria > Zophobihabitans)
Projected from a reference pathway through KEGG orthologs, so not all of it need apply to this organism.
Class: Metabolism > Metabolism of cofactors and vitamins

Thiamine salvage pathway, HMP/HET => TMP (module M00899, complete in this genome):
1) 5-(2-Hydroxyethyl)-4-methylthiazole => 4-Methyl-5-(2-phosphooxyethyl)thiazole. ATP + 5-(2-Hydroxyethyl)-4-methylthiazole <=> ADP + 4-Methyl-5-(2-phosphooxyethyl)thiazole (R04448, EC 2.7.1.50). Catalysed by hydroxyethylthiazole kinase: thiM (IPMB12_02270).
2) New starting compound: 4-Amino-5-hydroxymethyl-2-methylpyrimidine => 4-Amino-2-methyl-5-(phosphooxymethyl)pyrimidine. ATP + 4-Amino-5-hydroxymethyl-2-methylpyrimidine <=> ADP + 4-Amino-2-methyl-5-(phosphooxymethyl)pyrimidine (R03471, EC 2.7.1.49). Catalysed by hydroxymethylpyrimidine/phosphomethylpyrimidine kinase: thiD (IPMB12_02280).
3) 4-Amino-2-methyl-5-(phosphooxymethyl)pyrimidine => 4-Amino-5-hydroxymethyl-2-methylpyrimidine diphosphate. ATP + 4-Amino-2-methyl-5-(phosphooxymethyl)pyrimidine <=> ADP + 4-Amino-5-hydroxymethyl-2-methylpyrimidine diphosphate (R04509, EC 2.7.4.7). Catalysed by hydroxymethylpyrimidine/phosphomethylpyrimidine kinase: thiD.
4) 4-Amino-5-hydroxymethyl-2-methylpyrimidine diphosphate + 4-Methyl-5-(2-phosphooxyethyl)thiazole => Thiamin monophosphate. 4-Amino-5-hydroxymethyl-2-methylpyrimidine diphosphate + 4-Methyl-5-(2-phosphooxyethyl)thiazole <=> Diphosphate + Thiamin monophosphate (R03223, EC 2.5.1.3). Catalysed by thiamine-phosphate pyrophosphorylase: thiE (IPMB12_02275).

Further reactions:
Adenylyl-[sulfur-carrier protein] => Thiocarboxy-[sulfur-carrier protein]. [Enzyme]-S-sulfanylcysteine + Adenylyl-[sulfur-carrier protein] + Reduced acceptor <=> AMP + Thiocarboxy-[sulfur-carrier protein] + [Enzyme]-cysteine + Acceptor (R07461, EC 2.8.1.4). Catalysed by tRNA uracil 4-sulfurtransferase: thiI (IPMB12_11465).
4-Amino-5-hydroxymethyl-2-methylpyrimidine diphosphate + 2-(2-Carboxy-4-methylthiazol-5-yl)ethyl phosphate => Thiamin monophosphate. 4-Amino-5-hydroxymethyl-2-methylpyrimidine diphosphate + 2-(2-Carboxy-4-methylthiazol-5-yl)ethyl phosphate <=> Thiamin monophosphate + Diphosphate + CO2 (R10712, EC 2.5.1.3). Catalysed by thiamine-phosphate pyrophosphorylase: thiE.
Thiamin monophosphate => Thiamine. Thiamin monophosphate + H2O <=> Thiamine + Orthophosphate (R02135, EC 3.1.3.100). Catalysed by ribosome biogenesis GTPase / thiamine phosphate phosphatase: rsgA (IPMB12_06705), rsgA (IPMB12_11590).
Thiamine => Thiamin diphosphate. ATP + Thiamine <=> AMP + Thiamin diphosphate (R00619, EC 2.7.6.2). Catalysed by thiamine pyrophosphokinase: IPMB12_09775.
Thiamin diphosphate => Thiamin monophosphate. Thiamin diphosphate + H2O <=> Thiamin monophosphate + Orthophosphate (R00615, EC 3.6.1.-). Catalysed by ribosome biogenesis GTPase / thiamine phosphate phosphatase: rsgA.
Thiamin diphosphate => Thiamin triphosphate. Thiamin diphosphate + ADP <=> Thiamin triphosphate + AMP (R11319, EC 2.7.4.3). Catalysed by adenylate kinase: adk (IPMB12_03075).
D-Glyceraldehyde 3-phosphate + Pyruvate => 1-Deoxy-D-xylulose 5-phosphate. Pyruvate + D-Glyceraldehyde 3-phosphate <=> 1-Deoxy-D-xylulose 5-phosphate + CO2 (R05636, EC 2.2.1.7). Catalysed by 1-deoxy-D-xylulose-5-phosphate synthase: dxs (IPMB12_04230).
[Enzyme]-cysteine + L-Cysteine => [Enzyme]-S-sulfanylcysteine. [Enzyme]-cysteine + L-Cysteine <=> [Enzyme]-S-sulfanylcysteine + L-Alanine (R07460, EC 2.8.1.7). Catalysed by cysteine desulfurase: IPMB12_02720.

Modules complete in this genome:
Thiamine salvage pathway, HMP/HET => TMP (M00899)
